A KEGG organism pathway
Organism: Corynebacterium doosanense (Prokaryotes > Bacteria > Actinomycetota > Corynebacterium)
Projected from a reference pathway through KEGG orthologs, so not all of it need apply to this organism.

Reaction sequence 1
Step 1: D-Glucose 1-phosphate => dTDP-glucose. dTTP + D-Glucose 1-phosphate <=> Diphosphate + dTDP-glucose (R02328, EC 2.7.7.24). Catalysed by glucose-1-phosphate thymidylyltransferase: CDOO_02155.
Step 2: dTDP-glucose => dTDP-4-oxo-6-deoxy-D-glucose. dTDP-glucose <=> dTDP-4-oxo-6-deoxy-D-glucose + H2O (R06513, EC 4.2.1.46). Catalysed by dTDP-glucose 4,6-dehydratase: CDOO_02165.
Step 3: dTDP-4-oxo-6-deoxy-D-glucose <=> dTDP-4-dehydro-beta-L-rhamnose (R06514, EC 5.1.3.13). Catalysed by dTDP-4-dehydrorhamnose 3,5-epimerase/reductase: CDOO_02160.
Step 4: dTDP-4-dehydro-beta-L-rhamnose => dTDP-L-rhamnose. dTDP-L-rhamnose + NADP+ <=> dTDP-4-dehydro-beta-L-rhamnose + NADPH + H+ (R02777, EC 1.1.1.133). Catalysed by dTDP-4-dehydrorhamnose 3,5-epimerase/reductase: CDOO_02160.

This pathway is Polyketide sugar unit biosynthesis - Corynebacterium doosanense.
KEGG pathway cdo00523
Class: Metabolism > Metabolism of terpenoids and polyketides

Modules complete in this genome
- dTDP-L-Rha biosynthesis, Glc-1P => dTDP-L-Rha (M00793)
